Ubiquinone biosynthesis in Vibrio gigantis

Class: Cofactor biosynthesis. Proteins placed by automatic annotation (unreviewed entries).

Member: chorismate lyase (EC 4.1.3.40). Genes: ubiC (F4W18_24180, A0A5M9N537)
  chorismate = 4-hydroxybenzoate + pyruvate [RHEA:16505]
Member: 4-hydroxybenzoate polyprenyltransferase (EC 2.5.1.39). Genes: ubiA (F4W18_24175, A0A5M9N2G4)
  all-trans-octaprenyl diphosphate + 4-hydroxybenzoate = 4-hydroxy-3-(all-trans-octaprenyl)benzoate + diphosphate [RHEA:27782]
Member: 2-methoxy-6-polyprenyl-1,4-benzoquinol methylase (EC 2.1.1.201); demethylmenaquinone methyltransferase (EC 2.1.1.163). Genes: ubiE (F4W18_16015, A0A5M9NKJ5)
  a 2-methoxy-6-(all-trans-polyprenyl)benzene-1,4-diol + S-adenosyl-L-methionine = a 5-methoxy-2-methyl-3-(all-trans-polyprenyl)benzene-1,4-diol + S-adenosyl-L-homocysteine + H(+) [RHEA:28286]
  a 2-demethylmenaquinol + S-adenosyl-L-methionine = a menaquinol + S-adenosyl-L-homocysteine + H(+) [RHEA:42640]
Member: 3-demethylubiquinol 3-O-methyltransferase (EC 2.1.1.64); 2-polyprenyl-6-hydroxyphenol methylase (EC 2.1.1.222). Genes: ubiG (F4W18_11015, A0A5M9NZE1)
  a 3-demethylubiquinol + S-adenosyl-L-methionine = a ubiquinol + S-adenosyl-L-homocysteine + H(+) [RHEA:44380]
  a 3-(all-trans-polyprenyl)benzene-1,2-diol + S-adenosyl-L-methionine = a 2-methoxy-6-(all-trans-polyprenyl)phenol + S-adenosyl-L-homocysteine + H(+) [RHEA:31411]
Other members. Genes: F4W18_20360 (A0A5M9N6R1), ubiH (F4W18_20365, A0A5M9N6W8), F4W18_25475 (A0A5M9N796), ubiD (F4W18_24905, A0A5M9NEC1), ubiB (F4W18_16025, A0A5M9NK46), ubiK (F4W18_15815, A0A5M9NK87), ubiJ (F4W18_16020, A0A5M9NKC2), ubiV (F4W18_12695, A0A5M9NYJ8), ubiT (F4W18_12680, A0A5M9NYK7), ubiU (F4W18_12690, A0A5M9P0Q3)
